1D-myo-inositol hexakisphosphate biosynthesis V (from Ins(1,3,4)P3)

Organism: Homo sapiens
Source: HumanCyc 17.1
This pathway was predicted computationally in this organism.

Reactions in order:
1. D-myo-inositol (1,3,4)-trisphosphate + ATP => ADP + H+ + D-myo-inositol (1,3,4,5)-tetrakisphosphate (EC 2.7.1.159; 2.7.1.139-RXN)
   enzyme: inositol 1,3,4-triphosphate 5 kinase, encoded by ITPK1; evidence: experimental, PMID 11042108. Note: This enzyme was originally purified from calf brain as inositol 1,3,4-trisphosphate 5/6-kinase, and a cDNA encoding the enzyme was isolated at the time [PMID 8662638]. Homologous human cDNAs were obtained from brain and breast cDNA libraries, and it was shown that the enzyme also phosphorylates (and inactivates) the second messenger D-myo-inositol (3,4,5,6)-tetrakisphosphate [PMID 11042108]. The gene was cloned and expressed in E. coli, and the recombinant protein was purified and characterized. Kinetic data suggested that D-myo-inositol (3,4,5,6)-tetrakisphosphate and D-myo-inositol (1,3,4)-trisphosphate compete for phosphorylation in vivo [PMID 11042108]. D-myo-inositol (1,3,4)-trisphosphate actually acts in vivo as a specific regulator of cellular signaling by D-myo-inositol (3,4,5,6)-tetrakisphosphate [PMID 10383396]. A later study described several additionals functions for the enzyme, including a myo-inositol-1,3,4,5,6-pentakisphosphate 1-phosphatase activity. The authors acknowledged the fact that it is exceptional for a single enzyme to catalyze two opposing signaling reactions (1-kinase/1-phosphatase) under physiological conditions. D-myo-inositol (1,3,4)-trisphosphate was shown to be an activator of the 1-phosphatase activity. The enzyme also demonstrated a phosphomutase activity, catalyzing an exchange between D-myo-inositol (1,3,4,5)-tetrakisphosphate and D-myo-inositol (1,3,4,6)-tetrakisphosphate, and the control over whether the enzyme catalyzes kinase or phosphatase reaction appears to be complex, and not dictated by the ATP/ADP ratio. The enzyme was shown top be stereospecific, and does not accept D-myo-inositol (1,4,5,6)-tetrakisphosphate as a substrate [PMID 16376887].
2. D-myo-inositol (1,3,4,5)-tetrakisphosphate + ATP => D-myo-inositol (1,3,4,5,6)-pentakisphosphate + ADP + H+ (EC 2.7.1.151; RXN-7184)
   enzyme: Inositol polyphosphate multikinase, encoded by IPMK; located in nuclear lumen. Note: A study of the metabolism of D-myo-inositol (1,3,4)-trisphosphate in the rat liver discovered several enzymes, including a kinase that phosphorylated D-myo-inositol (1,3,4,6)-tetrakisphosphate to D-myo-inositol 1,3,4,5,6-pentakisphosphate [PMID 2584198]. Using a consensus sequence in inositol phosphate kinases, a broad-specificity inositol kinase has been identified in rat and named inositol polyphosphate multikinase [PMID 11226235]. That enzyme, which is a homolog of the yeast inositol polyphosphate multikinase, was shown to catalyze the phosphorylation of D-myo-inositol (4,5)-bisphosphate, D-myo-inositol (1,4,5)-trisphosphate, and D-myo-inositol (1,3,4,5)-tetrakisphosphate. The enzyme could also form an inositol pyrophosphate [PMID 11226235]. An EST encoding the human homolog of the rat enzyme has been identified [PMID 12223481]. Northern blot analysis revealed two transcripts of ~6 and 4 kb which were expressed ubiquitously in all tissues tested; with highest expression in the liver, followed by skeletal muscle, placenta, and peripheral blood leukocytes. The human cDNA was expressed in E. coli and purified. The human enzyme was found to have a much narrower substrate range, and while it could still phosphorylate D-myo-inositol (1,4,5)-trisphosphate and D-myo-inositol (1,3,4,5)-tetrakisphosphate, its main substrate was shown to be D-myo-inositol (1,3,4,6)-tetrakisphosphate. The catalytic efficiency with this substrate was 43-fold greater than that with D-myo-inositol (1,3,4,5)-tetrakisphosphate. Even though the later is a substrate, the efficiency is so poor that the human gene was not able to rescue a yeast null mutant in G-11615. Thus, the enzyme is considered to be a 5'-kinase, whose in vivo substrate is D-myo-inositol (1,3,4,6)-tetrakisphosphate [PMID 12223481].
3. D-myo-inositol (1,3,4)-trisphosphate + ATP => D-myo-inositol (1,3,4,6)-tetrakisphosphate + ADP + H+ (EC 2.7.1.159; 2.7.1.133-RXN)
   enzyme: inositol 1,3,4-triphosphate 6 kinase, encoded by ITPK1; evidence: experimental, PMID 11042108. Note: This enzyme was originally purified from calf brain as inositol 1,3,4-trisphosphate 5/6-kinase, and a cDNA encoding the enzyme was isolated at the time [PMID 8662638]. Homologous human cDNAs were obtained from brain and breast cDNA libraries, and it was shown that the enzyme also phosphorylates (and inactivates) the second messenger D-myo-inositol (3,4,5,6)-tetrakisphosphate [PMID 11042108]. The gene was cloned and expressed in E. coli, and the recombinant protein was purified and characterized. Kinetic data suggested that D-myo-inositol (3,4,5,6)-tetrakisphosphate and D-myo-inositol (1,3,4)-trisphosphate compete for phosphorylation in vivo [PMID 11042108]. D-myo-inositol (1,3,4)-trisphosphate actually acts in vivo as a specific regulator of cellular signaling by D-myo-inositol (3,4,5,6)-tetrakisphosphate [PMID 10383396]. A later study described several additionals functions for the enzyme, including a myo-inositol-1,3,4,5,6-pentakisphosphate 1-phosphatase activity. The authors acknowledged the fact that it is exceptional for a single enzyme to catalyze two opposing signaling reactions (1-kinase/1-phosphatase) under physiological conditions. D-myo-inositol (1,3,4)-trisphosphate was shown to be an activator of the 1-phosphatase activity. The enzyme also demonstrated a phosphomutase activity, catalyzing an exchange between D-myo-inositol (1,3,4,5)-tetrakisphosphate and D-myo-inositol (1,3,4,6)-tetrakisphosphate, and the control over whether the enzyme catalyzes kinase or phosphatase reaction appears to be complex, and not dictated by the ATP/ADP ratio. The enzyme was shown top be stereospecific, and does not accept D-myo-inositol (1,4,5,6)-tetrakisphosphate as a substrate [PMID 16376887].
4. D-myo-inositol (1,3,4,6)-tetrakisphosphate + ATP => D-myo-inositol (1,3,4,5,6)-pentakisphosphate + ADP + H+ (EC 2.7.1.140; 2.7.1.140-RXN)
   enzyme: inositol 1,3,4,6-tetrakisphosphate 5-kinase, encoded by IPMK; located in nuclear lumen; evidence: experimental, PMID 12223481. Note: A study of the metabolism of D-myo-inositol (1,3,4)-trisphosphate in the rat liver discovered several enzymes, including a kinase that phosphorylated D-myo-inositol (1,3,4,6)-tetrakisphosphate to D-myo-inositol 1,3,4,5,6-pentakisphosphate [PMID 2584198]. Using a consensus sequence in inositol phosphate kinases, a broad-specificity inositol kinase has been identified in rat and named inositol polyphosphate multikinase [PMID 11226235]. That enzyme, which is a homolog of the yeast inositol polyphosphate multikinase, was shown to catalyze the phosphorylation of D-myo-inositol (4,5)-bisphosphate, D-myo-inositol (1,4,5)-trisphosphate, and D-myo-inositol (1,3,4,5)-tetrakisphosphate. The enzyme could also form an inositol pyrophosphate [PMID 11226235]. An EST encoding the human homolog of the rat enzyme has been identified [PMID 12223481]. Northern blot analysis revealed two transcripts of ~6 and 4 kb which were expressed ubiquitously in all tissues tested; with highest expression in the liver, followed by skeletal muscle, placenta, and peripheral blood leukocytes. The human cDNA was expressed in E. coli and purified. The human enzyme was found to have a much narrower substrate range, and while it could still phosphorylate D-myo-inositol (1,4,5)-trisphosphate and D-myo-inositol (1,3,4,5)-tetrakisphosphate, its main substrate was shown to be D-myo-inositol (1,3,4,6)-tetrakisphosphate. The catalytic efficiency with this substrate was 43-fold greater than that with D-myo-inositol (1,3,4,5)-tetrakisphosphate. Even though the later is a substrate, the efficiency is so poor that the human gene was not able to rescue a yeast null mutant in G-11615. Thus, the enzyme is considered to be a 5'-kinase, whose in vivo substrate is D-myo-inositol (1,3,4,6)-tetrakisphosphate [PMID 12223481].
5. D-myo-inositol (1,3,4,5,6)-pentakisphosphate + ATP => ADP + H+ + 1D-myo-inositol 1,2,3,4,5,6-hexakisphosphate (EC 2.7.1.158; RXN-7163)
   enzyme: inositol-1,3,4,5,6-pentakisphosphate 2-kinase, encoded by IPPK; evidence: experimental, PMID 12084730. Note: The human genomic DNA sequence that encodes inositol-1,3,4,5,6-pentakisphosphate 2-kinase was discovered based on limited homology to fungal enzymes [PMID 12084730]. Recombinant human enzyme was produced in Sf21 cells, purified, and shown to catalyze the synthesis of phytate or phytic acid in vitro. Expression of the human HS05071 gene in a yeast YDR315C null strain restored the synthesis of phytate and rescued the gle1-ipk1 lethal phenotype (see the Saccharomyces cerevisiae inositol (1,3,4,5,6)-pentakisphosphate 2-kinase) [PMID 12084730].
   enzyme: Inositol-pentakisphosphate 2-kinase, encoded by IPPK. Note: The human genomic DNA sequence that encodes inositol-1,3,4,5,6-pentakisphosphate 2-kinase was discovered based on limited homology to fungal enzymes [PMID 12084730]. Recombinant human enzyme was produced in Sf21 cells, purified, and shown to catalyze the synthesis of phytate or phytic acid in vitro. Expression of the human HS05071 gene in a yeast YDR315C null strain restored the synthesis of phytate and rescued the gle1-ipk1 lethal phenotype (see the Saccharomyces cerevisiae inositol (1,3,4,5,6)-pentakisphosphate 2-kinase) [PMID 12084730].
   follows step 2

Genes (3): ITPK1, IPMK, IPPK

Identifier: PWY-6554
Synonyms: 1D-myo-inositol hexakisphosphate biosynthesis V (from Ins(1,3,4)P3); phytate biosynthesis
Pathway class: Phytate Biosynthesis
Evidence: computational
